L-threonine degradation via propanoate pathway in Erysipelothrix inopinata

Class: Amino-acid degradation. Proteins placed by automatic annotation (unreviewed entries).

Sub-pathway: propanoate from L-threonine
Step 1 of 4: threonine ammonia-lyase (EC 4.3.1.19). Genes: H9L01_09415 (A0A7G9RYA1)
  L-threonine = 2-oxobutanoate + NH4(+) [RHEA:22108]
